A KEGG organism pathway
Organism: Sphingomonas rhizophila (Prokaryotes > Bacteria > Alphaproteobacteria > Sphingomonas)
Genes are placed on KEGG's reference pathway by orthology. The organism may not use every step.

Interactions and regulation (reference wiring, genes placed by orthology):
* Orthophosphate is linked to the complex of pstA + pstC + H9L12_09330 [pstS]/H9L12_12230 [pstS] (relation type not given).
* Capsular polysaccharide is linked to the complex of H9L12_01265 [vexD] + H9L12_01260 [vexC] + H9L12_01255 [vexB] (relation type not given).
* Lipoprotein is linked to the complex of H9L12_04370 [lolD] + H9L12_04365 [lolC_E_F] (relation type not given).
* Lipopolysaccharide is linked to the complex of lptB + H9L12_00705 [lptF] (relation type not given).
* Heme is linked to the complex of ccmA + H9L12_12705 [ccmB] + ccsA (relation type not given).
* Phospholipid is linked to the complex of H9L12_09950 [mlaE] + H9L12_00855 [mlaD] (relation type not given).

Genes:
* H9L12_00855: MCE family protein [K02067]
* H9L12_09950: MlaE family lipid ABC transporter permease subunit [K02066]
* H9L12_09330: substrate-binding domain-containing protein [K02040]
* H9L12_12230: substrate-binding domain-containing protein [K02040]
* pstC (H9L12_09335): phosphate ABC transporter permease subunit PstC [K02037]
* pstA (H9L12_09340): phosphate ABC transporter permease PstA [K02038]
* H9L12_01255: ABC transporter permease [K22921]
* H9L12_01265: hypothetical protein [K22922]
* H9L12_01260: ATP-binding cassette domain-containing protein [K22923; EC 7.6.2.12]
* H9L12_04600: ABC transporter [K20461]
* H9L12_04605: ATP-binding cassette domain-containing protein [K20459]
* H9L12_04365: lipoprotein-releasing ABC transporter permease subunit [K09808]
* H9L12_04370: ABC transporter ATP-binding protein [K09810; EC 7.6.2.-]
* ccsA (H9L12_04275): cytochrome c biogenesis protein CcsA [K02195]
* H9L12_12705: heme exporter protein CcmB [K02194]
* ccmA (H9L12_12710): heme ABC exporter ATP-binding protein CcmA [K02193; EC 7.6.2.5]
* H9L12_00705: LptF/LptG family permease [K07091]
* lptB (H9L12_12040): LPS export ABC transporter ATP-binding protein [K06861; EC 7.5.2.5]
* H9L12_11800: hypothetical protein [K09811]
* H9L12_11360: ABC transporter ATP-binding protein/permease [K24821]
* H9L12_12740: type I secretion system permease/ATPase [K12536]

The pathway described above: ABC transporters - Sphingomonas rhizophila
KEGG pathway srhi02010
Class: Environmental Information Processing > Membrane transport

The ATP-binding cassette (ABC) transporters form one of the largest known protein families, and are widespread in bacteria, archaea, and eukaryotes. They couple ATP hydrolysis to active transport of a wide variety of substrates such as ions, sugars, lipids, sterols, peptides, proteins, and drugs. The structure of a prokaryotic ABC transporter usually consists of three components; typically two integral membrane proteins each having six transmembrane segments, two peripheral proteins that bind and hydrolyze ATP, and a periplasmic (or lipoprotein) substrate-binding protein. Many of the genes for the three components form operons as in fact observed in many bacterial and archaeal genomes. On the other hand, in a typical eukaryotic ABC transporter, the membrane spanning protein and the ATP-binding protein are fused, forming a multi-domain protein with the membrane-spanning domain (MSD) and the nucleotide-binding domain (NBD).
